Organism: Amborella trichopoda
Source: MapMan bin assignment (PLAZA 5.0)

Genes assigned to this bin (1):
- ATR1128G032

MapMan bin: External stimuli response > pathogen > effector-triggered immunity (ETI) network > immunity suppressor protein (SOBER/TIPSY)
Identifier: 26.9.2.6
Parent bin: External stimuli response > pathogen > effector-triggered immunity (ETI) network
